Riboflavin biosynthesis in Brevundimonas halotolerans

Class: Cofactor biosynthesis. Proteins placed by automatic annotation (unreviewed entries).

Sub-pathway: 2-hydroxy-3-oxobutyl phosphate from D-ribulose 5-phosphate
Step 1 of 1: 3,4-dihydroxy-2-butanone-4-phosphate synthase (EC 4.1.99.12). Genes: ribB (FHS65_000195, A0A7W9A1F8)
  D-ribulose 5-phosphate = (2S)-2-hydroxy-3-oxobutyl phosphate + formate + H(+) [RHEA:18457]

Sub-pathway: riboflavin from 2-hydroxy-3-oxobutyl phosphate and 5-amino-6-(D-ribitylamino)uracil
Step 1 of 2: 6,7-dimethyl-8-ribityllumazine synthase (EC 2.5.1.78). Genes: ribH (FHS65_000196, A0A7W9A134)
  (2S)-2-hydroxy-3-oxobutyl phosphate + 5-amino-6-(D-ribitylamino)uracil = 6,7-dimethyl-8-(1-D-ribityl)lumazine + phosphate + 2 H2O + H(+) [RHEA:26152]

Not placed at a step:
Other members. Genes: FHS65_000193 (A0A7W9A1J8), FHS65_001247 (A0A7W9E6N3)
